Phosphatidylglycerol biosynthesis in Paenibacillus hemerocallicola

Class: Phospholipid metabolism. Proteins placed by automatic annotation (unreviewed entries).

Sub-pathway: phosphatidylglycerol from CDP-diacylglycerol
Step 1 of 2: CDP-diacylglycerol--glycerol-3-phosphate 1-phosphatidyltransferase (EC 2.7.8.5). Genes: pgsA (FE784_27350, A0A5C4T285), FE784_19020 (A0A5C4T6M4), pgsA (FE784_10890, A0A5C4TCH0)
  a CDP-1,2-diacyl-sn-glycerol + sn-glycerol 3-phosphate = a 1,2-diacyl-sn-glycero-3-phospho-(1'-sn-glycero-3'-phosphate) + CMP + H(+) [RHEA:12593]
